Spermidine biosynthesis in Geoalkalibacter ferrihydriticus DSM 17813

Class: Amine and polyamine biosynthesis. Proteins placed by automatic annotation (unreviewed entries).

Sub-pathway: spermidine from putrescine
Step 1 of 1: spermidine synthase (EC 2.5.1.16). Genes: speE (GFER_04485, A0A0C2EGV4)
  S-adenosyl 3-(methylsulfanyl)propylamine + putrescine = S-methyl-5'-thioadenosine + spermidine + H(+) [RHEA:12721]
